Organism: Gossypium hirsutum
Source: MapMan bin assignment (PLAZA 5.0)

Genes assigned to this bin (4):
Gohir.A13G014500, Gohir.D06G056233, Gohir.D08G135600, Gohir.D13G015700

MapMan bin: Protein modification > glycosylation > N-linked glycosylation > dolichol-phosphate-linked oligosaccharide precursor assembly > alpha-1,2-mannosyltransferase (ALG11)
Identifier: 18.1.1.4.5
Parent bin: Protein modification > glycosylation > N-linked glycosylation > dolichol-phosphate-linked oligosaccharide precursor assembly
